Glycolate biosynthesis in Oricola cellulosilytica

Class: Organic acid metabolism. Proteins placed by automatic annotation (unreviewed entries).

Sub-pathway: glycolate from 2-phosphoglycolate
Step 1 of 1: phosphoglycolate phosphatase (EC 3.1.3.18). Genes: E0D97_15830 (A0A4V2MN87)
  2-phosphoglycolate + H2O = glycolate + phosphate [RHEA:14369]
